Proteasomal Pup-dependent pathway in Lipingzhangella halophila

Class: Protein degradation. Proteins placed by automatic annotation (unreviewed entries).

Other members. Genes: pup (F4561_002345, A0A7W7RGH1), prcB (F4561_002346, A0A7W7RHG4), prcA (F4561_002347, A0A7W7W207), pafA (F4561_002348, A0A7W7W2J8)
